# RNA polymerase - Mycobacterium pseudoshottsii
KEGG pathway mpse03020
Organism: Mycobacterium pseudoshottsii (Prokaryotes > Bacteria > Actinomycetota > Mycobacterium)
Derived from the reference map by orthology, which does not show that the pathway is active here.
Class: Genetic Information Processing > Transcription

[Genes]
  rpoA (MPSD_12310): DNA-directed RNA polymerase subunit alpha [K03040; EC 2.7.7.6]
  rpoB (MPSD_11300): DNA-directed RNA polymerase subunit beta [K03043; EC 2.7.7.6]
  rpoC (MPSD_11310): DNA-directed RNA polymerase subunit beta' [K03046; EC 2.7.7.6]
  rpoZ (MPSD_22300): DNA-directed RNA polymerase subunit omega [K03060; EC 2.7.7.6]
